Organism: Mesosutterella multiformis. Proteins placed by automatic annotation (unreviewed entries).

Sub-pathway: CoA from (R)-pantothenate
Step 1 of 5: pantothenate kinase (EC 2.7.1.33). Genes: coaX (MESMUL_13460, A0A388SCE7)
  (R)-pantothenate + ATP = (R)-4'-phosphopantothenate + ADP + H(+) [RHEA:16373]
Step 3 of 5: phosphopantothenoylcysteine decarboxylase (EC 4.1.1.36); phosphopantothenate--cysteine ligase (CTP) (EC 6.3.2.5). Genes: coaBC (MESMUL_10090, A0A388SBR8)
  N-[(R)-4-phosphopantothenoyl]-L-cysteine + H(+) = (R)-4'-phosphopantetheine + CO2 [RHEA:16793]
  (R)-4'-phosphopantothenate + L-cysteine + CTP = N-[(R)-4-phosphopantothenoyl]-L-cysteine + CMP + diphosphate + H(+) [RHEA:19397]
Step 4 of 5: pantetheine-phosphate adenylyltransferase (EC 2.7.7.3). Genes: coaD (MESMUL_07030, A0A388SCZ1)
  (R)-4'-phosphopantetheine + ATP + H(+) = 3'-dephospho-CoA + diphosphate [RHEA:19801]
Step 5 of 5: dephospho-CoA kinase (EC 2.7.1.24). Genes: coaE (MESMUL_04170, A0A388SBQ2)
  3'-dephospho-CoA + ATP = ADP + CoA + H(+) [RHEA:18245]

Pathway: coenzyme A biosynthesis (cofactor biosynthesis) in Mesosutterella multiformis.
